UDP-N-acetyl-alpha-D-glucosamine biosynthesis in Rhodanobacter lindaniclasticus

Class: Nucleotide-sugar biosynthesis. Proteins placed by automatic annotation (unreviewed entries).

Sub-pathway: UDP-N-acetyl-alpha-D-glucosamine from N-acetyl-alpha-D-glucosamine 1-phosphate
Step 1 of 1: UDP-N-acetylglucosamine diphosphorylase (EC 2.7.7.23); glucosamine-1-phosphate N-acetyltransferase (EC 2.3.1.157). Genes: glmU (B1991_03070, A0A4S3KK09)
  N-acetyl-alpha-D-glucosamine 1-phosphate + UTP + H(+) = UDP-N-acetyl-alpha-D-glucosamine + diphosphate [RHEA:13509]
  alpha-D-glucosamine 1-phosphate + acetyl-CoA = N-acetyl-alpha-D-glucosamine 1-phosphate + CoA + H(+) [RHEA:13725]
